A KEGG organism pathway
Organism: Carnobacterium inhibens (Prokaryotes > Bacteria > Bacilli > Carnobacterium)
Projected from a reference pathway through KEGG orthologs, so not all of it need apply to this organism.

## Reactions
* Digalactosylceramide => Galactosylceramide. Digalactosylceramide + H2O <=> Galactosylceramide + D-Galactose (R04019, EC 3.2.1.22). Catalysed by alpha-galactosidase: Q783_09840, Q783_10165.
* alpha-D-Galactosyl-(1->4)-beta-D-galactosyl-(1->4)-beta-D-glucosyl-(1<->1)-ceramide => Lactosylceramide. alpha-D-Galactosyl-(1->4)-beta-D-galactosyl-(1->4)-beta-D-glucosyl-(1<->1)-ceramide + H2O <=> D-Galactose + Lactosylceramide (R03618, EC 3.2.1.22). Catalysed by alpha-galactosidase: Q783_09840, Q783_10165.

This pathway is Sphingolipid metabolism - Carnobacterium inhibens.
KEGG pathway caw00600
Class: Metabolism > Lipid metabolism
